MapMan bin: Secondary metabolism > betaines
Species: Magnolia biondii
Database: MapMan bin assignment (PLAZA 5.0)
Identifier: 9.3
Parent bin: Secondary metabolism
Child terms with annotated genes: Secondary metabolism > betaines > glycinebetaine biosynthesis (2)

Secondary metabolism > betaines > glycinebetaine biosynthesis (2):
- MBI14_g10727_MAGBIO
- MBI14_g15699_MAGBIO
